Organism: Novosphingobium hassiacum. Proteins placed by automatic annotation (unreviewed entries).

Sub-pathway: formaldehyde from methylamine
Step 1 of 1: methylamine dehydrogenase (amicyanin) (EC 1.4.9.1). Genes: GGQ88_001596 (A0A7W6EVV6), GGQ88_002586 (A0A7W6EWF3)
  2 oxidized [amicyanin] + methylamine + H2O = 2 reduced [amicyanin] + formaldehyde + NH4(+) + 2 H(+) [RHEA:30207]

Not placed at a step:
Other members. Genes: GGQ88_001598 (A0A7W5ZY46), GGQ88_002584 (A0A7W6A117), GGQ88_002585 (A0A7W6EWJ6)

Pathway: methylamine degradation (one-carbon metabolism) in Novosphingobium hassiacum.
